Coenzyme metabolism > iron-sulfur cluster assembly machineries
Cyanidioschyzon merolae, MapMan bin assignment (Mercator4 X4, Ensembl Plants 39)

Identifier: 7.11
Parent bin: Coenzyme metabolism
Child terms with annotated genes: Coenzyme metabolism > iron-sulfur cluster assembly machineries > plastidial SUF system (7); Coenzyme metabolism > iron-sulfur cluster assembly machineries > mitochondrial ISC system (14); Coenzyme metabolism > iron-sulfur cluster assembly machineries > cytosolic CIA system (5)

Coenzyme metabolism > iron-sulfur cluster assembly machineries > plastidial SUF system (7):
CYME_CMH014C CYME_CMS131C ycf24 CYME_CMK204C CYME_CMR311C CYME_CMH006C ycf16

Coenzyme metabolism > iron-sulfur cluster assembly machineries > mitochondrial ISC system (14):
- CYME_CMJ205C (probable iron-sulfur cluster scaffold protein)
- CYME_CMK051C (similar to frataxin)
- CYME_CMK259C (hypothetical protein)
- CYME_CML205C (dnaK-type molecular chaperone, mitochondrial precursor)
- CYME_CMM294C (probable ferredoxin--NADP reductase)
- CYME_CMN105C (ATP-binding cassette, sub-family B)
- CYME_CMN136C (hypothetical protein)
- CYME_CMO141C (probable adrenodoxin)
- CYME_CMP355C (similar to J-type co-chaperone HSC20)
- CYME_CMQ176C (ATP-binding cassette, sub-family B, member 7, mitochondrial precursor)
- CYME_CMR318C (similar to nifU-like iron-sulfur cluster protein Isu1)
- CYME_CMT234C (cysteine desulfurase IscS, mitochondrial precursor)
- CYME_CMT264C (probable iron-sulfur cluster assembly protein IscA)
- CYME_CMT484C (probable flavin-linked sulfhydryl oxidase ERV1)

Coenzyme metabolism > iron-sulfur cluster assembly machineries > cytosolic CIA system (5):
- CMC136C
- CYME_CML104C (similar to nuclear prelamin A recognition factor)
- CYME_CML160C (hypothetical protein)
- CYME_CMP004C (hypothetical protein, conserved)
- CYME_CMQ257C (hypothetical protein, conserved)
